Pathway: Nitrogen metabolism - Mycolicibacillus parakoreensis
KEGG pathway mpak00910
Organism: Mycolicibacillus parakoreensis (Prokaryotes > Bacteria > Actinomycetota > Mycolicibacillus)
The steps and any description are KEGG's general ones. This genome's genes are matched to them by orthology.
Class: Metabolism > Energy metabolism

The biological process of the nitrogen cycle is a complex interplay among many microorganisms catalyzing different reactions, where nitrogen is found in various oxidation states ranging from +5 in nitrate to -3 in ammonia. The core nitrogen cycle involves four reduction pathways and two oxidation pathways. Nitrogen fixation is the process of reducing atmospheric molecular nitrogen to ammonia, a biologically useful reduced form incorporated into amino acids and other vital compounds. The ability of fixing atmospheric nitrogen by the nitrogenase enzyme complex is present in restricted prokaryotes (diazotrophs). The other reduction pathways are assimilatory nitrate reduction and dissimilatory nitrate reduction both for conversion to ammonia, and denitrification. Denitrification is a respiration in which nitrate or nitrite is reduced as a terminal electron acceptor under low oxygen or anoxic conditions, producing gaseous nitrogen compounds (N2, NO and N2O) to the atmosphere. The two oxidation pathways are nitrification and anaerobic ammonium oxidation (anammox). Nitrification is the oxidation of ammonia (NH3) with oxygen into nitrite followed by the oxidation of nitrite into nitrate. The first step is performed by ammonia-oxidizing microorganisms (e.g., Nitrosomonas and Nitrosococcus) and the second step by nitrite-oxidizing microorganisms (e.g., Nitrobacter). Anammox is a biochemical process of oxidizing ammonium (NH4+) into dinitrogen gas (N2) using nitrite as an electron acceptor. It occurs in the anammoxosome, a membrane bound compartment inside the cytoplasm, of anammox bacteria (e.g., Planctomycetes).

[Dissimilatory nitrate reduction, nitrate => ammonia (module M00530, complete in this genome)]
1. Nitrate => Nitrite. Nitrite + Acceptor + H2O <=> Nitrate + Reduced acceptor (R00798, EC 1.7.99.-). Catalysed by nitrate reductase / nitrite oxidoreductase, alpha subunit: MIU77_04485, MIU77_13315; nitrate reductase / nitrite oxidoreductase, beta subunit: narH (MIU77_04490), narH (MIU77_13320); nitrate reductase gamma subunit: narI (MIU77_04500), narI (MIU77_13330). Alternatively: Nitrate + Hydroquinone <=> Nitrite + Quinone + H2O (R09497, EC 1.7.5.1). Catalysed by nitrate reductase / nitrite oxidoreductase, alpha subunit: MIU77_04485, MIU77_13315; nitrate reductase / nitrite oxidoreductase, beta subunit: narH; nitrate reductase gamma subunit: narI.
2. Nitrite => Ammonia. Ammonia + 3 NAD+ + 2 H2O <=> Nitrite + 3 NADH + 3 H+ (R00787, EC 1.7.1.15). Catalysed by nitrite reductase (NADH) large subunit: nirB (MIU77_16300); nitrite reductase (NADH) small subunit: nirD (MIU77_16295), nirD (MIU77_17605).

[Denitrification, nitrate => nitrogen (module M00529, partly present)]
1. Nitrate <=> Nitrite. Reaction R00798 (MIU77_04485, MIU77_13315, narH, narI), as in step 1 of module M00530.
2. Nitrite => Nitric oxide. Nitric oxide + H2O + Ferricytochrome c <=> Nitrite + Ferrocytochrome c + H+ (R00783, EC 1.7.2.1). Catalysed by nitrite reductase (NO-forming): MIU77_17410. Alternatively: Nitric oxide + H2O + Oxidized azurin <=> Nitrite + Reduced azurin + H+ (R00785, EC 1.7.2.1). Catalysed by nitrite reductase (NO-forming): MIU77_17410.
3. Nitric oxide => Nitrous oxide. 2 Nitric oxide + 2 Ferrocytochrome c + 2 H+ <=> Nitrous oxide + 2 Ferricytochrome c + H2O (R00294, EC 1.7.2.5). Catalysed by nitric oxide reductase subunit B: MIU77_13860.
4. Nitrous oxide => Nitrogen. Reaction R02804. No gene is listed for this step.

[Further reactions]
  Ammonia => L-Glutamine. ATP + L-Glutamate + Ammonia <=> ADP + Orthophosphate + L-Glutamine (R00253, EC 6.3.1.2). Catalysed by glutamine synthetase: glnA (MIU77_06730), glnA (MIU77_06775).
  L-Glutamate <=> Ammonia. L-Glutamate + NAD+ + H2O <=> 2-Oxoglutarate + Ammonia + NADH + H+ (R00243, EC 1.4.1.2). Catalysed by glutamate dehydrogenase: MIU77_05745.
  L-Glutamate <=> Ammonia. L-Glutamate + NADP+ + H2O <=> 2-Oxoglutarate + Ammonia + NADPH + H+ (R00248, EC 1.4.1.13, 1.4.1.4). Catalysed by glutamate dehydrogenase (NADP+): gdhA (MIU77_03775); glutamate synthase (NADPH) large chain: gltB (MIU77_00845); glutamate synthase (NADPH) small chain: MIU77_00850.
  L-Glutamine => L-Glutamate. 2 L-Glutamate + NADP+ <=> L-Glutamine + 2-Oxoglutarate + NADPH + H+ (R00114, EC 1.4.1.13). Catalysed by glutamate synthase (NADPH) large chain: gltB; glutamate synthase (NADPH) small chain: MIU77_00850.
  CO2 => HCO3-. HCO3- + H+ <=> CO2 + H2O (R10092, EC 4.2.1.1). Catalysed by carbonic anhydrase: MIU77_01890, MIU77_04960, MIU77_15785.
  HCO3- + Cyanate => Carbamate. Cyanate + H+ + HCO3- <=> CO2 + Carbamate (R03546, EC 4.2.1.104). Catalysed by cyanate lyase: cynS (MIU77_15330).
  2-Nitropropane => Nitrite. Ethylnitronate + Oxygen + Reduced FMN <=> Acetaldehyde + Nitrite + FMN + H2O (R00025, EC 1.13.12.16). Catalysed by nitronate monooxygenase: MIU77_12020.
  Nitrile => Ammonia. Nitrile + 2 H2O <=> Carboxylate + Ammonia (R00540, EC 3.5.5.1). Catalysed by nitrilase: MIU77_04625.

[Other genes on the map]
  MIU77_17570: MFS transporter [K02575]

[Compounds on the reference map, across all species]
Oxygen; CO2; Ammonia; L-Glutamate; Formate; L-Glutamine; Nitrite; Carbamoyl phosphate; Hydroxylamine; Nitrate; HCO3-; Formamide; Nitric oxide; Nitrogen; Nitrile; Nitrous oxide; Cyanate; Carbamate; Hydrazine; Nitroalkane

[Modules complete in this genome]
  Dissimilatory nitrate reduction, nitrate => ammonia (M00530)

[Related pathways]
  Arginine biosynthesis; Alanine, aspartate and glutamate metabolism; Cyanoamino acid metabolism; Glyoxylate and dicarboxylate metabolism; Methane metabolism; Other carbon fixation pathways
